LPERR07G19800 targets
Leersia perrieri, PlantRegMap

Method: promoter motif matches that lie in conserved elements or pass the FunTFBS conservation filter

Targets with a functional binding site (FunTFBS) (43):
LPERR01G10780, LPERR01G19090, LPERR01G19420, LPERR01G26320, LPERR01G27330, LPERR01G34950, LPERR02G11770, LPERR02G12610, LPERR02G14090, LPERR02G19590, LPERR02G30280, LPERR03G10470, LPERR03G12570, LPERR03G14670, LPERR03G15340, LPERR03G25440, LPERR03G27500, LPERR03G28300, LPERR03G32800, LPERR04G11990, LPERR04G13520, LPERR04G13530, LPERR04G14980, LPERR04G15250, LPERR05G19240,
LPERR05G20430, LPERR05G23290, LPERR06G01940, LPERR06G13870, LPERR06G16820, LPERR06G21630, LPERR07G16590, LPERR08G00140, LPERR08G06680, LPERR08G09460, LPERR08G17820, LPERR08G18830, LPERR08G19570, LPERR09G08320, LPERR09G13860, LPERR10G13950, LPERR11G14100, LPERR11G14290

Targets with a motif in a conserved element (222):
EPlLPEG00000000446, EPlLPEG00000001388, EPlLPEG00000001542, LPERR01G00220, LPERR01G01160, LPERR01G02490, LPERR01G02530, LPERR01G03190, LPERR01G03460, LPERR01G05460, LPERR01G07440, LPERR01G07470, LPERR01G07690, LPERR01G08470, LPERR01G09710, LPERR01G10560, LPERR01G11310, LPERR01G13460, LPERR01G15320, LPERR01G16420, LPERR01G17850, LPERR01G18050, LPERR01G23840, LPERR01G24290, LPERR01G25400,
LPERR01G26120, LPERR01G26420, LPERR01G27310, LPERR01G27990, LPERR01G29480, LPERR01G29640, LPERR01G30100, LPERR01G31400, LPERR01G31830, LPERR01G32190, LPERR01G32730, LPERR01G35500, LPERR01G39250, LPERR02G01290, LPERR02G05990, LPERR02G06000, LPERR02G06580, LPERR02G07800, LPERR02G09790, LPERR02G11310, LPERR02G15860, LPERR02G15870, LPERR02G17790, LPERR02G18470, LPERR02G18490,
LPERR02G20080, LPERR02G20520, LPERR02G21310, LPERR02G21670, LPERR02G21770, LPERR02G22740, LPERR02G23800, LPERR02G24620, LPERR02G26010, LPERR02G26270, LPERR02G26950, LPERR02G30030, LPERR02G31680, LPERR03G01310, LPERR03G02030, LPERR03G02090, LPERR03G02220, LPERR03G02590, LPERR03G03300, LPERR03G05580, LPERR03G06380, LPERR03G07560, LPERR03G08030, LPERR03G09770, LPERR03G09880,
LPERR03G09950, LPERR03G10110, LPERR03G10710, LPERR03G10720, LPERR03G11910, LPERR03G12310, LPERR03G12560, LPERR03G17400, LPERR03G17910, LPERR03G20450, LPERR03G24380, LPERR03G25210, LPERR03G25220, LPERR03G25960, LPERR03G26270, LPERR03G27410, LPERR03G27620, LPERR03G27860, LPERR03G27870, LPERR03G29610, LPERR03G29850, LPERR03G30670, LPERR03G31510, LPERR03G31750, LPERR03G31940,
LPERR03G33230, LPERR03G33510, LPERR03G33990, LPERR04G00820, LPERR04G04990, LPERR04G08250, LPERR04G09450, LPERR04G09720, LPERR04G10730, LPERR04G11190, LPERR04G11300, LPERR04G11860, LPERR04G12510, LPERR04G12760, LPERR04G14760, LPERR04G15570, LPERR04G15620, LPERR04G18920, LPERR04G20870, LPERR04G22250, LPERR04G24100, LPERR04G25190, LPERR04G26330, LPERR05G00330, LPERR05G05220,
LPERR05G08950, LPERR05G10470, LPERR05G12040, LPERR05G12200, LPERR05G13390, LPERR05G13400, LPERR05G15220, LPERR05G16870, LPERR05G16880, LPERR05G17400, LPERR05G19180, LPERR05G20050, LPERR05G20830, LPERR05G21340, LPERR05G22550, LPERR06G04440, LPERR06G07370, LPERR06G07540, LPERR06G08220, LPERR06G09500, LPERR06G10930, LPERR06G11580, LPERR06G11590, LPERR06G12770, LPERR06G15460,
LPERR06G16500, LPERR06G19520, LPERR06G19610, LPERR06G20030, LPERR06G20790, LPERR06G21130, LPERR06G22670, LPERR06G22950, LPERR06G23680, LPERR07G02630, LPERR07G06700, LPERR07G13430, LPERR07G16910, LPERR07G17620, LPERR07G17650, LPERR07G18730, LPERR07G23000, LPERR07G23310, LPERR08G01350, LPERR08G02060, LPERR08G03540, LPERR08G03700, LPERR08G12170, LPERR08G13710, LPERR08G14210,
LPERR08G16330, LPERR09G00320, LPERR09G01470, LPERR09G06110, LPERR09G06450, LPERR09G08010, LPERR09G08950, LPERR09G08960, LPERR09G09190, LPERR09G10090, LPERR09G10360, LPERR09G11730, LPERR09G13380, LPERR09G14620, LPERR09G15060, LPERR09G15080, LPERR09G15520, LPERR10G03810, LPERR10G07430, LPERR10G07440, LPERR10G07960, LPERR10G11640, LPERR10G12050, LPERR10G12160, LPERR10G12170,
LPERR10G12750, LPERR10G14390, LPERR11G00140, LPERR11G01200, LPERR11G01430, LPERR11G10260, LPERR11G10860, LPERR11G10870, LPERR11G13130, LPERR11G15410, LPERR12G00290, LPERR12G00330, LPERR12G01330, LPERR12G01600, LPERR12G03940, LPERR12G04330, LPERR12G06930, LPERR12G07910, LPERR12G12250, LPERR12G14080, LPERR12G14330, LPERR12G15060
